Organism: Paucilactobacillus oligofermentans DSM 15707 = LMG 22743. Proteins placed by automatic annotation (unreviewed entries).

Sub-pathway: sn-glycerol 3-phosphate from glycerol
Step 1 of 1: glycerol kinase (EC 2.7.1.30). Genes: glpK (FC70_GL001069, A0A0R1REI2), glpK (FC70_GL001687, A0A0R1RL41)
  glycerol + ATP = sn-glycerol 3-phosphate + ADP + H(+) [RHEA:21644]

Pathway: glycerol degradation via glycerol kinase pathway (polyol metabolism) in Paucilactobacillus oligofermentans DSM 15707 = LMG 22743.
